Organism: Cajanus cajan
Source: PlantRegMap
Method: promoter scan with the factor's binding motif, no further support

Genes with the motif in their promoter (1523):
C.cajan_48435, C.cajan_09680, C.cajan_14767, C.cajan_07545, C.cajan_46429, C.cajan_40952, C.cajan_24843, C.cajan_34111, C.cajan_09739, C.cajan_45754, C.cajan_14153, C.cajan_26853, C.cajan_34999, C.cajan_06998, C.cajan_02748, C.cajan_04463, C.cajan_43710, C.cajan_47479, C.cajan_13472, C.cajan_40883, C.cajan_02300, C.cajan_39516, C.cajan_31658, C.cajan_25893, C.cajan_38351,
C.cajan_18459, C.cajan_14957, C.cajan_46416, C.cajan_11275, C.cajan_11553, C.cajan_17131, C.cajan_11330, C.cajan_00117, C.cajan_03162, C.cajan_40098, C.cajan_18234, C.cajan_02760, C.cajan_02588, C.cajan_21667, C.cajan_34143, C.cajan_31239, C.cajan_06192, C.cajan_03428, C.cajan_30330, C.cajan_20739, C.cajan_33343, C.cajan_28324, C.cajan_38874, C.cajan_14801, C.cajan_43038,
C.cajan_48440, C.cajan_41156, C.cajan_12110, C.cajan_15044, C.cajan_36503, C.cajan_09606, C.cajan_12625, C.cajan_38994, C.cajan_38122, C.cajan_30282, C.cajan_35193, C.cajan_20552, C.cajan_19609, C.cajan_28314, C.cajan_23698, C.cajan_03332, C.cajan_28836, C.cajan_40453, C.cajan_27787, C.cajan_30124, C.cajan_27128, C.cajan_39661, C.cajan_15578, C.cajan_24097, C.cajan_27814,
C.cajan_04674, C.cajan_20357, C.cajan_43008, C.cajan_46605, C.cajan_33971, C.cajan_33148, C.cajan_15032, C.cajan_27501, C.cajan_25678, C.cajan_42214, C.cajan_41047, C.cajan_05170, C.cajan_33636, C.cajan_24515, C.cajan_00498, C.cajan_11518, C.cajan_01646, C.cajan_27006, C.cajan_41147, C.cajan_20727, C.cajan_07113, C.cajan_42896, C.cajan_07876, C.cajan_06964, C.cajan_04436,
C.cajan_43542, C.cajan_37267, C.cajan_35453, C.cajan_37066, C.cajan_47133, C.cajan_27368, C.cajan_08451, C.cajan_23562, C.cajan_31491, C.cajan_37469, C.cajan_47000, C.cajan_19724, C.cajan_27590, C.cajan_35361, C.cajan_20098, C.cajan_33120, C.cajan_23962, C.cajan_37127, C.cajan_11803, C.cajan_35071, C.cajan_22841, C.cajan_14245, C.cajan_36110, C.cajan_33267, C.cajan_40460,
C.cajan_11129, C.cajan_25492, C.cajan_39705, C.cajan_25293, C.cajan_32310, C.cajan_35659, C.cajan_31393, C.cajan_07191, C.cajan_21936, C.cajan_04110, C.cajan_08634, C.cajan_33644, C.cajan_29531, C.cajan_38966, C.cajan_04344, C.cajan_18415, C.cajan_02967, C.cajan_11893, C.cajan_45601, C.cajan_26188, C.cajan_05855, C.cajan_08145, C.cajan_45997, C.cajan_03774, C.cajan_02950,
C.cajan_09885, C.cajan_39783, C.cajan_04694, C.cajan_31486, C.cajan_01347, C.cajan_27991, C.cajan_42755, C.cajan_42795, C.cajan_05732, C.cajan_21839, C.cajan_35374, C.cajan_28754, C.cajan_02942, C.cajan_26323, C.cajan_26814, C.cajan_19240, C.cajan_06713, C.cajan_27533, C.cajan_44387, C.cajan_38050, C.cajan_31747, C.cajan_22422, C.cajan_39684, C.cajan_21640, C.cajan_23189,
C.cajan_38041, C.cajan_39186, C.cajan_26440, C.cajan_28493, C.cajan_11415, C.cajan_32591, C.cajan_17647, C.cajan_38114, C.cajan_05637, C.cajan_24115, C.cajan_01160, C.cajan_33570, C.cajan_42840, C.cajan_43799, C.cajan_17130, C.cajan_12023, C.cajan_23478, C.cajan_42721, C.cajan_36326, C.cajan_01531, C.cajan_07124, C.cajan_15533, C.cajan_06236, C.cajan_36681, C.cajan_02688,
C.cajan_21709, C.cajan_10212, C.cajan_42546, C.cajan_19973, C.cajan_24284, C.cajan_20168, C.cajan_00389, C.cajan_27181, C.cajan_45612, C.cajan_00444, C.cajan_16884, C.cajan_17896, C.cajan_09338, C.cajan_32348, C.cajan_38515, C.cajan_41792, C.cajan_14050, C.cajan_26110, C.cajan_06425, C.cajan_02203, C.cajan_11405, C.cajan_34231, C.cajan_40647, C.cajan_12022, C.cajan_05939,
C.cajan_38767, C.cajan_38380, C.cajan_01530, C.cajan_11195, C.cajan_26806, C.cajan_41569, C.cajan_17499, C.cajan_07742, C.cajan_17114, C.cajan_47972, C.cajan_05643, C.cajan_13287, C.cajan_32650, C.cajan_32268, C.cajan_27250, C.cajan_03752, C.cajan_09918, C.cajan_33540, C.cajan_05396, C.cajan_41925, C.cajan_46870, C.cajan_44344, C.cajan_13502, C.cajan_48579, C.cajan_15178,
C.cajan_38132, C.cajan_34168, C.cajan_37014, C.cajan_32882, C.cajan_05852, C.cajan_42094, C.cajan_07284, C.cajan_32555, C.cajan_19103, C.cajan_17740, C.cajan_32820, C.cajan_32096, C.cajan_30776, C.cajan_20302, C.cajan_40695, C.cajan_16966, C.cajan_30212, C.cajan_07018, C.cajan_13824, C.cajan_38156, C.cajan_26296, C.cajan_47775, C.cajan_03476, C.cajan_30104, C.cajan_42564,
C.cajan_05909, C.cajan_33746, C.cajan_43666, C.cajan_34644, C.cajan_03674, C.cajan_32746, C.cajan_17533, C.cajan_26741, C.cajan_47650, C.cajan_09193, C.cajan_16505, C.cajan_19787, C.cajan_22180, C.cajan_12698, C.cajan_27262, C.cajan_41362, C.cajan_12129, C.cajan_15281, C.cajan_41710, C.cajan_21857, C.cajan_30933, C.cajan_07438, C.cajan_30272, C.cajan_07604, C.cajan_16326,
C.cajan_12675, C.cajan_21521, C.cajan_13816, C.cajan_03489, C.cajan_21666, C.cajan_07343, C.cajan_33204, C.cajan_33360, C.cajan_42307, C.cajan_07154, C.cajan_19472, C.cajan_06618, C.cajan_45087, C.cajan_20197, C.cajan_20111, C.cajan_42072, C.cajan_43565, C.cajan_27574, C.cajan_27923, C.cajan_12104, C.cajan_15643, C.cajan_37671, C.cajan_33459, C.cajan_30437, C.cajan_06499,
C.cajan_44735, C.cajan_21524, C.cajan_29360, C.cajan_02055, C.cajan_28188, C.cajan_25870, C.cajan_01163, C.cajan_00284, C.cajan_20923, C.cajan_33077, C.cajan_27048, C.cajan_12560, C.cajan_13822, C.cajan_29184, C.cajan_31009, C.cajan_28485, C.cajan_30484, C.cajan_33181, C.cajan_38866, C.cajan_30293, C.cajan_32600, C.cajan_18311, C.cajan_23136, C.cajan_33132, C.cajan_28107,
C.cajan_48556, C.cajan_40445, C.cajan_19654, C.cajan_41453, C.cajan_40235, C.cajan_20457, C.cajan_29583, C.cajan_02616, C.cajan_38000, C.cajan_03147, C.cajan_07543, C.cajan_20131, C.cajan_42614, C.cajan_23514, C.cajan_33706, C.cajan_23961, C.cajan_08683, C.cajan_18143, C.cajan_04600, C.cajan_00724, C.cajan_06253, C.cajan_47752, C.cajan_45490, C.cajan_24147, C.cajan_11586,
C.cajan_18766, C.cajan_30736, C.cajan_34484, C.cajan_24825, C.cajan_36753, C.cajan_48143, C.cajan_33761, C.cajan_06982, C.cajan_35693, C.cajan_06570, C.cajan_13159, C.cajan_28191, C.cajan_21463, C.cajan_36749, C.cajan_09352, C.cajan_02287, C.cajan_19080, C.cajan_30355, C.cajan_36604, C.cajan_38738, C.cajan_19281, C.cajan_02641, C.cajan_42096, C.cajan_02331, C.cajan_14392,
C.cajan_23126, C.cajan_21746, C.cajan_16843, C.cajan_41714, C.cajan_25844, C.cajan_03649, C.cajan_00890, C.cajan_38570, C.cajan_04822, C.cajan_27016, C.cajan_24034, C.cajan_28753, C.cajan_28332, C.cajan_09151, C.cajan_01994, C.cajan_21437, C.cajan_42897, C.cajan_02167, C.cajan_22558, C.cajan_38241, C.cajan_21034, C.cajan_17097, C.cajan_39422, C.cajan_22544, C.cajan_34687,
C.cajan_27910, C.cajan_16324, C.cajan_36878, C.cajan_25765, C.cajan_03439, C.cajan_21322, C.cajan_42723, C.cajan_31423, C.cajan_05892, C.cajan_02047, C.cajan_30050, C.cajan_39805, C.cajan_38408, C.cajan_31783, C.cajan_20156, C.cajan_15372, C.cajan_44188, C.cajan_44233, C.cajan_33522, C.cajan_26673, C.cajan_08264, C.cajan_47080, C.cajan_08150, C.cajan_03049, C.cajan_20133,
C.cajan_03608, C.cajan_37920, C.cajan_32449, C.cajan_27739, C.cajan_04751, C.cajan_12503, C.cajan_36014, C.cajan_38955, C.cajan_40961, C.cajan_08970, C.cajan_09242, C.cajan_31144, C.cajan_25273, C.cajan_19521, C.cajan_25509, C.cajan_18809, C.cajan_41057, C.cajan_06562, C.cajan_44457, C.cajan_17009, C.cajan_05261, C.cajan_20652, C.cajan_21205, C.cajan_21638, C.cajan_07155,
C.cajan_25264, C.cajan_32526, C.cajan_00154, C.cajan_39413, C.cajan_08472, C.cajan_09030, C.cajan_32582, C.cajan_08267, C.cajan_16929, C.cajan_24516, C.cajan_06031, C.cajan_38313, C.cajan_21324, C.cajan_13101, C.cajan_06075, C.cajan_11264, C.cajan_17327, C.cajan_23494, C.cajan_06742, C.cajan_05355, C.cajan_10603, C.cajan_42294, C.cajan_11940, C.cajan_00115, C.cajan_35626,
C.cajan_44920, C.cajan_06319, C.cajan_07835, C.cajan_43241, C.cajan_29219, C.cajan_43813, C.cajan_20139, C.cajan_29816, C.cajan_01449, C.cajan_23096, C.cajan_30797, C.cajan_47247, C.cajan_06781, C.cajan_36990, C.cajan_46297, C.cajan_30271, C.cajan_26799, C.cajan_31571, C.cajan_23732, C.cajan_19699, C.cajan_15254, C.cajan_01292, C.cajan_18758, C.cajan_08512, C.cajan_40688,
C.cajan_31782, C.cajan_44128, C.cajan_08271, C.cajan_27300, C.cajan_05145, C.cajan_05318, C.cajan_22935, C.cajan_10216, C.cajan_21697, C.cajan_15778, C.cajan_19441, C.cajan_05516, C.cajan_05652, C.cajan_40022, C.cajan_45467, C.cajan_09737, C.cajan_05434, C.cajan_41367, C.cajan_13551, C.cajan_24715, C.cajan_33261, C.cajan_00826, C.cajan_06650, C.cajan_21279, C.cajan_27472,
C.cajan_35506, C.cajan_09228, C.cajan_13463, C.cajan_43758, C.cajan_35581, C.cajan_22582, C.cajan_34068, C.cajan_45992, C.cajan_35495, C.cajan_47356, C.cajan_00676, C.cajan_06772, C.cajan_40529, C.cajan_18676, C.cajan_39766, C.cajan_13914, C.cajan_27222, C.cajan_43706, C.cajan_41909, C.cajan_16751, C.cajan_05384, C.cajan_18132, C.cajan_05024, C.cajan_42747, C.cajan_27619,
C.cajan_33640, C.cajan_34253, C.cajan_36418, C.cajan_41125, C.cajan_46500, C.cajan_23097, C.cajan_20346, C.cajan_11260, C.cajan_11672, C.cajan_35368, C.cajan_00210, C.cajan_39901, C.cajan_00428, C.cajan_40311, C.cajan_25332, C.cajan_47476, C.cajan_11404, C.cajan_10161, C.cajan_17421, C.cajan_36350, C.cajan_32320, C.cajan_27492, C.cajan_05330, C.cajan_12821, C.cajan_03000,
C.cajan_15908, C.cajan_09719, C.cajan_20422, C.cajan_07736, C.cajan_12296, C.cajan_43913, C.cajan_08752, C.cajan_25693, C.cajan_26098, C.cajan_34968, C.cajan_18719, C.cajan_15440, C.cajan_35112, C.cajan_13290, C.cajan_21653, C.cajan_03778, C.cajan_40637, C.cajan_24831, C.cajan_07630, C.cajan_45967, C.cajan_05894, C.cajan_34937, C.cajan_27198, C.cajan_22794, C.cajan_35536,
C.cajan_19940, C.cajan_18727, C.cajan_42428, C.cajan_13865, C.cajan_41829, C.cajan_33140, C.cajan_45093, C.cajan_45651, C.cajan_25302, C.cajan_04093, C.cajan_05533, C.cajan_12386, C.cajan_09756, C.cajan_40075, C.cajan_40934, C.cajan_22875, C.cajan_22689, C.cajan_32637, C.cajan_04622, C.cajan_43805, C.cajan_12374, C.cajan_37096, C.cajan_40141, C.cajan_11414, C.cajan_22891,
C.cajan_25428, C.cajan_32106, C.cajan_40278, C.cajan_25950, C.cajan_35351, C.cajan_37260, C.cajan_13384, C.cajan_11069, C.cajan_19475, C.cajan_43821, C.cajan_33412, C.cajan_31042, C.cajan_41874, C.cajan_23129, C.cajan_11897, C.cajan_44005, C.cajan_04314, C.cajan_34923, C.cajan_03333, C.cajan_02590, C.cajan_29017, C.cajan_28028, C.cajan_11740, C.cajan_00384, C.cajan_22772,
C.cajan_25904, C.cajan_10192, C.cajan_41604, C.cajan_04170, C.cajan_07617, C.cajan_13826, C.cajan_24967, C.cajan_43369, C.cajan_06136, C.cajan_47836, C.cajan_05027, C.cajan_02500, C.cajan_19705, C.cajan_29771, C.cajan_33684, C.cajan_18078, C.cajan_09774, C.cajan_00972, C.cajan_21028, C.cajan_09905, C.cajan_23949, C.cajan_30594, C.cajan_32666, C.cajan_29149, C.cajan_07279,
C.cajan_26405, C.cajan_21133, C.cajan_42530, C.cajan_08019, C.cajan_44656, C.cajan_46360, C.cajan_12274, C.cajan_46679, C.cajan_08507, C.cajan_17352, C.cajan_38272, C.cajan_04405, C.cajan_42616, C.cajan_29320, C.cajan_40474, C.cajan_37466, C.cajan_47373, C.cajan_28845, C.cajan_35456, C.cajan_17618, C.cajan_41158, C.cajan_37324, C.cajan_43371, C.cajan_43538, C.cajan_36657,
C.cajan_12699, C.cajan_29185, C.cajan_35923, C.cajan_39356, C.cajan_08008, C.cajan_31577, C.cajan_20244, C.cajan_36003, C.cajan_41694, C.cajan_17785, C.cajan_00102, C.cajan_23647, C.cajan_02499, C.cajan_32378, C.cajan_30940, C.cajan_03605, C.cajan_11162, C.cajan_34801, C.cajan_16479, C.cajan_15746, C.cajan_34709, C.cajan_45558, C.cajan_11866, C.cajan_12746, C.cajan_17871,
C.cajan_10016, C.cajan_35691, C.cajan_05478, C.cajan_02705, C.cajan_44436, C.cajan_12818, C.cajan_19122, C.cajan_13813, C.cajan_08056, C.cajan_15675, C.cajan_40545, C.cajan_15550, C.cajan_34067, C.cajan_21891, C.cajan_21301, C.cajan_06812, C.cajan_21696, C.cajan_40869, C.cajan_26552, C.cajan_48575, C.cajan_28449, C.cajan_14400, C.cajan_14585, C.cajan_32167, C.cajan_47625,
C.cajan_14320, C.cajan_29192, C.cajan_14146, C.cajan_41854, C.cajan_13906, C.cajan_15542, C.cajan_26060, C.cajan_33642, C.cajan_14018, C.cajan_30270, C.cajan_40148, C.cajan_41664, C.cajan_16280, C.cajan_01458, C.cajan_45991, C.cajan_10443, C.cajan_32903, C.cajan_02903, C.cajan_01532, C.cajan_47919, C.cajan_16563, C.cajan_06256, C.cajan_07011, C.cajan_35472, C.cajan_07135,
C.cajan_06409, C.cajan_47929, C.cajan_44851, C.cajan_39548, C.cajan_24330, C.cajan_43140, C.cajan_25159, C.cajan_12696, C.cajan_09887, C.cajan_05695, C.cajan_39341, C.cajan_14059, C.cajan_10208, C.cajan_42566, C.cajan_36922, C.cajan_11643, C.cajan_24718, C.cajan_42884, C.cajan_43204, C.cajan_27197, C.cajan_03691, C.cajan_33259, C.cajan_30560, C.cajan_39491, C.cajan_16973,
C.cajan_18578, C.cajan_03397, C.cajan_01519, C.cajan_32963, C.cajan_38421, C.cajan_14816, C.cajan_21611, C.cajan_20901, C.cajan_15288, C.cajan_37423, C.cajan_05060, C.cajan_33007, C.cajan_33311, C.cajan_07225, C.cajan_13640, C.cajan_35675, C.cajan_17474, C.cajan_37747, C.cajan_14501, C.cajan_46996, C.cajan_34057, C.cajan_10374, C.cajan_30786, C.cajan_24356, C.cajan_37255,
C.cajan_10181, C.cajan_37424, C.cajan_27049, C.cajan_16790, C.cajan_44460, C.cajan_25053, C.cajan_21017, C.cajan_15968, C.cajan_11066, C.cajan_22977, C.cajan_32007, C.cajan_29488, C.cajan_47742, C.cajan_05997, C.cajan_15883, C.cajan_21069, C.cajan_47016, C.cajan_01423, C.cajan_18356, C.cajan_27370, C.cajan_15537, C.cajan_45351, C.cajan_44640, C.cajan_38395, C.cajan_05621,
C.cajan_22548, C.cajan_20891, C.cajan_01909, C.cajan_11164, C.cajan_04972, C.cajan_27199, C.cajan_25931, C.cajan_15320, C.cajan_22466, C.cajan_12520, C.cajan_28017, C.cajan_13154, C.cajan_02272, C.cajan_33643, C.cajan_47323, C.cajan_39544, C.cajan_03631, C.cajan_04261, C.cajan_20742, C.cajan_15587, C.cajan_08375, C.cajan_44756, C.cajan_32283, C.cajan_28831, C.cajan_23179,
C.cajan_08343, C.cajan_08048, C.cajan_48567, C.cajan_40645, C.cajan_26295, C.cajan_24902, C.cajan_18662, C.cajan_33755, C.cajan_15323, C.cajan_16833, C.cajan_18748, C.cajan_15561, C.cajan_31867, C.cajan_01177, C.cajan_39552, C.cajan_45167, C.cajan_20399, C.cajan_05721, C.cajan_03975, C.cajan_06697, C.cajan_26125, C.cajan_00892, C.cajan_43374, C.cajan_01279, C.cajan_08896,
C.cajan_33161, C.cajan_35375, C.cajan_37763, C.cajan_21099, C.cajan_32081, C.cajan_18911, C.cajan_23115, C.cajan_32737, C.cajan_43558, C.cajan_24808, C.cajan_31924, C.cajan_44112, C.cajan_00556, C.cajan_17251, C.cajan_12704, C.cajan_22939, C.cajan_34875, C.cajan_13366, C.cajan_43445, C.cajan_10248, C.cajan_16343, C.cajan_42751, C.cajan_30680, C.cajan_28538, C.cajan_47801,
C.cajan_16459, C.cajan_00522, C.cajan_38202, C.cajan_12910, C.cajan_29090, C.cajan_47335, C.cajan_41123, C.cajan_10812, C.cajan_31721, C.cajan_17000, C.cajan_43580, C.cajan_03982, C.cajan_28310, C.cajan_30756, C.cajan_12907, C.cajan_15751, C.cajan_11298, C.cajan_27605, C.cajan_19127, C.cajan_45638, C.cajan_42783, C.cajan_06892, C.cajan_24488, C.cajan_36754, C.cajan_18095,
C.cajan_43926, C.cajan_24253, C.cajan_46748, C.cajan_29593, C.cajan_16919, C.cajan_37126, C.cajan_24086, C.cajan_40443, C.cajan_31050, C.cajan_05520, C.cajan_25091, C.cajan_38289, C.cajan_03336, C.cajan_14521, C.cajan_02268, C.cajan_37705, C.cajan_05155, C.cajan_47069, C.cajan_40478, C.cajan_13455, C.cajan_02146, C.cajan_11772, C.cajan_13272, C.cajan_11005, C.cajan_40928,
C.cajan_37827, C.cajan_23790, C.cajan_16074, C.cajan_42506, C.cajan_20775, C.cajan_02600, C.cajan_37870, C.cajan_07717, C.cajan_23631, C.cajan_43781, C.cajan_01980, C.cajan_04696, C.cajan_13960, C.cajan_06788, C.cajan_33774, C.cajan_05462, C.cajan_06518, C.cajan_25269, C.cajan_01904, C.cajan_16943, C.cajan_02207, C.cajan_31324, C.cajan_18740, C.cajan_23012, C.cajan_24970,
C.cajan_08553, C.cajan_37346, C.cajan_02459, C.cajan_18663, C.cajan_18240, C.cajan_37271, C.cajan_23356, C.cajan_04266, C.cajan_34200, C.cajan_01593, C.cajan_33801, C.cajan_44174, C.cajan_47944, C.cajan_34721, C.cajan_26789, C.cajan_44212, C.cajan_44278, C.cajan_06490, C.cajan_14065, C.cajan_05723, C.cajan_46435, C.cajan_12387, C.cajan_37842, C.cajan_07458, C.cajan_08811,
C.cajan_12823, C.cajan_34668, C.cajan_20528, C.cajan_30137, C.cajan_14429, C.cajan_01029, C.cajan_17270, C.cajan_24198, C.cajan_39857, C.cajan_11961, C.cajan_17955, C.cajan_18271, C.cajan_03234, C.cajan_37006, C.cajan_10876, C.cajan_29718, C.cajan_02900, C.cajan_06912, C.cajan_41090, C.cajan_11401, C.cajan_08674, C.cajan_07337, C.cajan_01877, C.cajan_24152, C.cajan_30434,
C.cajan_12797, C.cajan_15948, C.cajan_35528, C.cajan_46009, C.cajan_35018, C.cajan_25627, C.cajan_19528, C.cajan_37221, C.cajan_42485, C.cajan_07456, C.cajan_29111, C.cajan_43215, C.cajan_05252, C.cajan_26635, C.cajan_33309, C.cajan_35837, C.cajan_35989, C.cajan_29580, C.cajan_48331, C.cajan_14594, C.cajan_37104, C.cajan_37689, C.cajan_25454, C.cajan_29502, C.cajan_39098,
C.cajan_12627, C.cajan_24997, C.cajan_11698, C.cajan_30754, C.cajan_20676, C.cajan_15184, C.cajan_30092, C.cajan_01456, C.cajan_45091, C.cajan_32425, C.cajan_42444, C.cajan_17648, C.cajan_42716, C.cajan_11560, C.cajan_44490, C.cajan_01276, C.cajan_48261, C.cajan_33123, C.cajan_01760, C.cajan_10438, C.cajan_38734, C.cajan_07287, C.cajan_09725, C.cajan_03602, C.cajan_36351,
C.cajan_02094, C.cajan_24630, C.cajan_29889, C.cajan_12049, C.cajan_08453, C.cajan_38474, C.cajan_00452, C.cajan_06718, C.cajan_17720, C.cajan_05686, C.cajan_28942, C.cajan_10993, C.cajan_19655, C.cajan_13902, C.cajan_23822, C.cajan_31545, C.cajan_28873, C.cajan_11407, C.cajan_03324, C.cajan_15651, C.cajan_22532, C.cajan_10171, C.cajan_33170, C.cajan_42678, C.cajan_46579,
C.cajan_44718, C.cajan_12423, C.cajan_47228, C.cajan_46344, C.cajan_18527, C.cajan_21570, C.cajan_00320, C.cajan_11395, C.cajan_48408, C.cajan_14946, C.cajan_13080, C.cajan_02164, C.cajan_05415, C.cajan_15838, C.cajan_10776, C.cajan_14609, C.cajan_21530, C.cajan_18433, C.cajan_31284, C.cajan_14869, C.cajan_45277, C.cajan_29961, C.cajan_33213, C.cajan_35548, C.cajan_02773,
C.cajan_05039, C.cajan_23000, C.cajan_00248, C.cajan_40539, C.cajan_02791, C.cajan_25724, C.cajan_13689, C.cajan_09018, C.cajan_13179, C.cajan_15677, C.cajan_07446, C.cajan_27009, C.cajan_39312, C.cajan_41503, C.cajan_05077, C.cajan_34214, C.cajan_31798, C.cajan_16053, C.cajan_10703, C.cajan_21837, C.cajan_24937, C.cajan_30378, C.cajan_44257, C.cajan_41708, C.cajan_23207,
C.cajan_14685, C.cajan_06900, C.cajan_06586, C.cajan_46753, C.cajan_35181, C.cajan_06504, C.cajan_08604, C.cajan_32380, C.cajan_00564, C.cajan_12808, C.cajan_31302, C.cajan_27371, C.cajan_29714, C.cajan_24105, C.cajan_10909, C.cajan_36446, C.cajan_35178, C.cajan_40147, C.cajan_14953, C.cajan_38963, C.cajan_06935, C.cajan_10186, C.cajan_26480, C.cajan_22195, C.cajan_21491,
C.cajan_10926, C.cajan_44654, C.cajan_33861, C.cajan_38774, C.cajan_01025, C.cajan_09232, C.cajan_02892, C.cajan_34518, C.cajan_24445, C.cajan_30073, C.cajan_09827, C.cajan_27836, C.cajan_25197, C.cajan_27295, C.cajan_16559, C.cajan_03108, C.cajan_36138, C.cajan_36077, C.cajan_36429, C.cajan_36880, C.cajan_09598, C.cajan_31205, C.cajan_27390, C.cajan_36991, C.cajan_24137,
C.cajan_08731, C.cajan_10110, C.cajan_26621, C.cajan_18238, C.cajan_06649, C.cajan_07410, C.cajan_11555, C.cajan_47113, C.cajan_27565, C.cajan_03659, C.cajan_43868, C.cajan_42929, C.cajan_17885, C.cajan_42376, C.cajan_10475, C.cajan_38757, C.cajan_18247, C.cajan_12424, C.cajan_35680, C.cajan_15416, C.cajan_09342, C.cajan_35408, C.cajan_47761, C.cajan_11328, C.cajan_12807,
C.cajan_11409, C.cajan_28151, C.cajan_04706, C.cajan_09280, C.cajan_09002, C.cajan_12780, C.cajan_35894, C.cajan_28170, C.cajan_28094, C.cajan_39733, C.cajan_38927, C.cajan_02951, C.cajan_24322, C.cajan_35442, C.cajan_24328, C.cajan_09162, C.cajan_09291, C.cajan_35722, C.cajan_24208, C.cajan_26846, C.cajan_04760, C.cajan_11968, C.cajan_05238, C.cajan_08257, C.cajan_12597,
C.cajan_25237, C.cajan_03048, C.cajan_29164, C.cajan_06914, C.cajan_05581, C.cajan_39342, C.cajan_20251, C.cajan_29597, C.cajan_37518, C.cajan_12415, C.cajan_08739, C.cajan_08444, C.cajan_28565, C.cajan_36096, C.cajan_47194, C.cajan_10728, C.cajan_41191, C.cajan_10268, C.cajan_39917, C.cajan_16568, C.cajan_08335, C.cajan_34767, C.cajan_22331, C.cajan_36989, C.cajan_25294,
C.cajan_05103, C.cajan_31877, C.cajan_16853, C.cajan_09840, C.cajan_46078, C.cajan_02408, C.cajan_40463, C.cajan_19856, C.cajan_11634, C.cajan_12168, C.cajan_25633, C.cajan_02293, C.cajan_37482, C.cajan_29079, C.cajan_19921, C.cajan_43397, C.cajan_48525, C.cajan_41464, C.cajan_11780, C.cajan_24334, C.cajan_05651, C.cajan_26327, C.cajan_36909, C.cajan_47858, C.cajan_35105,
C.cajan_20006, C.cajan_24989, C.cajan_05546, C.cajan_35580, C.cajan_33590, C.cajan_09572, C.cajan_42153, C.cajan_18281, C.cajan_08757, C.cajan_18841, C.cajan_17264, C.cajan_31862, C.cajan_43462, C.cajan_23014, C.cajan_19094, C.cajan_00657, C.cajan_30283, C.cajan_04171, C.cajan_22512, C.cajan_18659, C.cajan_06511, C.cajan_30844, C.cajan_38995, C.cajan_27107, C.cajan_21834,
C.cajan_16725, C.cajan_29331, C.cajan_03647, C.cajan_26270, C.cajan_29016, C.cajan_34765, C.cajan_37304, C.cajan_02802, C.cajan_30707, C.cajan_40503, C.cajan_26825, C.cajan_11257, C.cajan_15579, C.cajan_13672, C.cajan_10709, C.cajan_04612, C.cajan_35128, C.cajan_26777, C.cajan_19848, C.cajan_13748, C.cajan_44567, C.cajan_13383, C.cajan_44093, C.cajan_20243, C.cajan_10262,
C.cajan_33777, C.cajan_05634, C.cajan_02471, C.cajan_22575, C.cajan_18926, C.cajan_06246, C.cajan_13701, C.cajan_44886, C.cajan_11919, C.cajan_02288, C.cajan_08958, C.cajan_22900, C.cajan_04018, C.cajan_01703, C.cajan_35033, C.cajan_31722, C.cajan_18655, C.cajan_11354, C.cajan_31374, C.cajan_25648, C.cajan_18197, C.cajan_11385, C.cajan_47424, C.cajan_14963, C.cajan_18813,
C.cajan_21325, C.cajan_02765, C.cajan_15837, C.cajan_32927, C.cajan_24817, C.cajan_31860, C.cajan_37782, C.cajan_06371, C.cajan_19426, C.cajan_46716, C.cajan_07787, C.cajan_08527, C.cajan_41778, C.cajan_39809, C.cajan_18046, C.cajan_17637, C.cajan_22518, C.cajan_24407, C.cajan_16711, C.cajan_39802, C.cajan_11557, C.cajan_39116, C.cajan_05075, C.cajan_12838, C.cajan_06402,
C.cajan_40435, C.cajan_04684, C.cajan_42993, C.cajan_18190, C.cajan_38991, C.cajan_05639, C.cajan_17446, C.cajan_14155, C.cajan_45159, C.cajan_34952, C.cajan_38861, C.cajan_44170, C.cajan_44230, C.cajan_17931, C.cajan_40895, C.cajan_21832, C.cajan_25203, C.cajan_35326, C.cajan_20599, C.cajan_37344, C.cajan_30666, C.cajan_04766, C.cajan_14345, C.cajan_13422, C.cajan_14951,
C.cajan_14824, C.cajan_24675, C.cajan_38274, C.cajan_45798, C.cajan_11996, C.cajan_14086, C.cajan_26195, C.cajan_29388, C.cajan_04438, C.cajan_08252, C.cajan_05354, C.cajan_35644, C.cajan_17109, C.cajan_35275, C.cajan_05799, C.cajan_13621, C.cajan_37237, C.cajan_08430, C.cajan_17879, C.cajan_31134, C.cajan_15553, C.cajan_35424, C.cajan_07359, C.cajan_38971, C.cajan_48416,
C.cajan_37035, C.cajan_10746, C.cajan_23276, C.cajan_05470, C.cajan_01747, C.cajan_38797, C.cajan_33639, C.cajan_29934, C.cajan_37887, C.cajan_45323, C.cajan_44185, C.cajan_21710, C.cajan_20596, C.cajan_07211, C.cajan_24067, C.cajan_12540, C.cajan_35274, C.cajan_25999, C.cajan_15389, C.cajan_14822, C.cajan_43530, C.cajan_34244, C.cajan_07226

Regulon: C.cajan_18047 targets
